A KEGG organism pathway
Organism: Vitis vinifera (wine grape) (Eukaryotes > Plants > Eudicots > Grape family)
Projected from a reference pathway through KEGG orthologs, so not all of it need apply to this organism.

## Reaction sequence 1
Step 1: Geranylgeranyl diphosphate <=> ent-Copalyl diphosphate (R02068, EC 5.5.1.13). Catalysed by ent-copalyl diphosphate synthase: 100259570, 100264747.
Step 2: ent-Copalyl diphosphate => ent-Kaurene. ent-Copalyl diphosphate <=> ent-Kaurene + Diphosphate (R05092, EC 4.2.3.19). Catalysed by ent-kaurene synthase: 100267397.
Step 3: ent-Kaurene => Kaur-16-en-18-ol. ent-Kaurene + [Reduced NADPH---hemoprotein reductase] + Oxygen <=> Kaur-16-en-18-ol + [Oxidized NADPH---hemoprotein reductase] + H2O (R06291, EC 1.14.14.86). Catalysed by ent-kaurene oxidase: 100255742.
Step 4: Kaur-16-en-18-ol => Kaur-16-en-18-al. Kaur-16-en-18-ol + [Reduced NADPH---hemoprotein reductase] + Oxygen <=> Kaur-16-en-18-al + [Oxidized NADPH---hemoprotein reductase] + 2 H2O (R06292, EC 1.14.14.86). Catalysed by ent-kaurene oxidase: 100255742.
Step 5: Kaur-16-en-18-al => Kaur-16-en-18-oic acid. Kaur-16-en-18-al + [Reduced NADPH---hemoprotein reductase] + Oxygen <=> Kaur-16-en-18-oic acid + [Oxidized NADPH---hemoprotein reductase] + H2O (R06293, EC 1.14.14.86). Catalysed by ent-kaurene oxidase: 100255742.
Step 6: Kaur-16-en-18-oic acid => ent-7alpha-Hydroxykaur-16-en-19-oic acid. Kaur-16-en-18-oic acid + [Reduced NADPH---hemoprotein reductase] + Oxygen <=> ent-7alpha-Hydroxykaur-16-en-19-oic acid + [Oxidized NADPH---hemoprotein reductase] + H2O (R06294, EC 1.14.14.107). Catalysed by ent-kaurenoic acid monooxygenase: 100246155, 100251295.
Step 7: ent-7alpha-Hydroxykaur-16-en-19-oic acid => Gibberellin A12 aldehyde. ent-7alpha-Hydroxykaur-16-en-19-oic acid + [Reduced NADPH---hemoprotein reductase] + Oxygen <=> Gibberellin A12 aldehyde + [Oxidized NADPH---hemoprotein reductase] + 2 H2O (R06295, EC 1.14.14.107). Catalysed by ent-kaurenoic acid monooxygenase: 100246155, 100251295.
Step 8: Gibberellin A12 aldehyde => Gibberellin A12. Gibberellin A12 aldehyde + [Reduced NADPH---hemoprotein reductase] + Oxygen <=> Gibberellin A12 + [Oxidized NADPH---hemoprotein reductase] + H2O (R06297, EC 1.14.14.107). Catalysed by ent-kaurenoic acid monooxygenase: 100246155, 100251295.

## Reaction sequence 2
Step 1: Gibberellin A12 => Gibberellin A15 open lactone. Gibberellin A12 + 2-Oxoglutarate + Oxygen <=> Gibberellin A15 open lactone + Succinate + CO2 (R06322, EC 1.14.11.12). Catalysed by gibberellin-44 dioxygenase: GA20ox3 (100232996), 100249987, 100255041, GA20ox1 (100257500), 100267658.
Step 2: Gibberellin A15 open lactone => Gibberellin A24. Gibberellin A15 open lactone + 2-Oxoglutarate + Oxygen <=> Gibberellin A24 + Succinate + CO2 + H2O (R06323, EC 1.14.11.12). Catalysed by gibberellin-44 dioxygenase: GA20ox3, 100249987, 100255041, GA20ox1, 100267658.
Step 3: Gibberellin A24 => Gibberellin A9. Gibberellin A24 <=> Gibberellin A9 + CO2 (R06326, EC 1.14.11.12). Catalysed by gibberellin-44 dioxygenase: GA20ox3, 100249987, 100255041, GA20ox1, 100267658.
Step 4: Gibberellin A9 => Gibberellin A4. Gibberellin A9 + 2-Oxoglutarate + Oxygen <=> Gibberellin A4 + Succinate + CO2 (R06336, EC 1.14.11.15). Catalysed by gibberellin 3beta-dioxygenase: 100249739, GA3ox1 (100265167), 100267924.
Step 5: New starting compound: Gibberellin A53 => Gibberellin A44 diacid. Gibberellin A53 + 2-Oxoglutarate + Oxygen <=> Gibberellin A44 diacid + Succinate + CO2 (R05097, EC 1.14.11.12). Catalysed by gibberellin-44 dioxygenase: GA20ox3, 100249987, 100255041, GA20ox1, 100267658.
Step 6: Gibberellin A44 diacid => Gibberellin A19. Gibberellin A44 diacid + 2-Oxoglutarate + Oxygen <=> Gibberellin A19 + Succinate + CO2 + H2O (R03806, EC 1.14.11.12). Catalysed by gibberellin-44 dioxygenase: GA20ox3, 100249987, 100255041, GA20ox1, 100267658.
Step 7: Gibberellin A19 => Gibberellin A20. Gibberellin A19 + 2 2-Oxoglutarate + 2 Oxygen <=> Gibberellin A20 + 3 CO2 + 2 Succinate + H2O (R03807, EC 1.14.11.12). Catalysed by gibberellin-44 dioxygenase: GA20ox3, 100249987, 100255041, GA20ox1, 100267658.
Step 8: Gibberellin A20 => Gibberellin A1. Gibberellin A20 + 2-Oxoglutarate + Oxygen <=> Gibberellin A1 + Succinate + CO2 (R03009, EC 1.14.11.15). Catalysed by gibberellin 3beta-dioxygenase: 100249739, GA3ox1, 100267924.

## Further reactions
Geranylgeranyl diphosphate <=> (E,E)-Geranyllinalool. Geranylgeranyl diphosphate + H2O <=> (E,E)-Geranyllinalool + Diphosphate (R10533, EC 4.2.3.144). Catalysed by geranyllinalool synthase: 100255330, 100264943.
ent-7alpha-Hydroxykaur-16-en-19-oic acid => 6beta,7beta-Dihydroxykaurenoic acid. ent-7alpha-Hydroxykaur-16-en-19-oic acid + [Reduced NADPH---hemoprotein reductase] + Oxygen <=> 6beta,7beta-Dihydroxykaurenoic acid + [Oxidized NADPH---hemoprotein reductase] + H2O (R06296, EC 1.14.14.107). Catalysed by ent-kaurenoic acid monooxygenase: 100246155, 100251295.
Gibberellin A4 => Gibberellin A34. Gibberellin A4 + 2-Oxoglutarate + Oxygen <=> Gibberellin A34 + Succinate + CO2 (R06338, EC 1.14.11.13). Catalysed by gibberellin 2beta-dioxygenase: 100244543, 100245189, 100248356, 100248676, 100258599, 100258725, GA2ox6 (100258946), 100264177, 100854674.
Gibberellin A34 <=> Gibberellin A34-catabolite (R06342, EC 1.14.11.13). Catalysed by gibberellin 2beta-dioxygenase: 100244543, 100245189, 100248356, 100248676, 100258599, 100258725, GA2ox6, 100264177, 100854674.
Gibberellin A1 => Gibberellin A8. Gibberellin A1 + 2-Oxoglutarate + Oxygen <=> Gibberellin A8 + Succinate + CO2 (R03008, EC 1.14.11.13). Catalysed by gibberellin 2beta-dioxygenase: 100244543, 100245189, 100248356, 100248676, 100258599, 100258725, GA2ox6, 100264177, 100854674.
Gibberellin A8 <=> Gibberellin A8-catabolite (R06345, EC 1.14.11.13). Catalysed by gibberellin 2beta-dioxygenase: 100244543, 100245189, 100248356, 100248676, 100258599, 100258725, GA2ox6, 100264177, 100854674.
Gibberellin A20 => Gibberellin A29. Gibberellin A20 + 2-Oxoglutarate + Oxygen <=> Gibberellin A29 + Succinate + CO2 (R03809, EC 1.14.11.13). Catalysed by gibberellin 2beta-dioxygenase: 100244543, 100245189, 100248356, 100248676, 100258599, 100258725, GA2ox6, 100264177, 100854674.
Gibberellin A29 <=> Gibberellin A29-catabolite (R06344, EC 1.14.11.13). Catalysed by gibberellin 2beta-dioxygenase: 100244543, 100245189, 100248356, 100248676, 100258599, 100258725, GA2ox6, 100264177, 100854674.
Gibberellin A9 => Gibberellin A51. Gibberellin A9 + 2-Oxoglutarate + Oxygen <=> Gibberellin A51 + Succinate + CO2 (R06337, EC 1.14.11.13). Catalysed by gibberellin 2beta-dioxygenase: 100244543, 100245189, 100248356, 100248676, 100258599, 100258725, GA2ox6, 100264177, 100854674.
Gibberellin A51 <=> Gibberellin A51-catabolite (R06343, EC 1.14.11.13). Catalysed by gibberellin 2beta-dioxygenase: 100244543, 100245189, 100248356, 100248676, 100258599, 100258725, GA2ox6, 100264177, 100854674.

The pathway described above: Diterpenoid biosynthesis - Vitis vinifera (wine grape)
KEGG pathway vvi00904
Class: Metabolism > Metabolism of terpenoids and polyketides

## Modules complete in this genome
Gibberellin A12 biosynthesis, plants, GAPP => GA12 (M00927)
Gibberellin A4/A1 biosynthesis, plants, GA12/GA53 => GA4/GA1 (M00928)
